EMBL GEMs Bosea vaviloviae SD260: Fatty Acid Metabolism
Organism: Bosea vaviloviae SD260
3 reactions.
The model file names no subsystems; reactions are grouped by the subsystem or pathway that their identifiers have in BiGG, VMH, KEGG or MetaCyc, so a group may be only a fragment of its pathway.

1. PLIPA1E160, EC 3.1.1.32
   H2O + Phosphatidylethanolamine (dihexadecanoyl, n-C16:0) -> 2-Acyl-sn-glycero-3-phosphoethanolamine (n-C16:0) + H+ + Hexadecanoate (n-C16:0)  (cytosol)

2. PLIPA1E180, EC 3.1.1.32
   H2O + Phosphatidylethanolamine (dioctadecanoyl, n-C18:0) -> 2-Acyl-sn-glycero-3-phosphoethanolamine (n-C18:0) + H+ + Octadecanoate (n-C18:0)  (cytosol)

3. FAS200
   3 H+ + Malonyl-CoA + 2 Nicotinamide adenine dinucleotide phosphate - reduced + Octadecanoate (n-C18:0) -> CO2 + Coenzyme A + H2O + 2 Nicotinamide adenine dinucleotide phosphate + Arachidic acid  (cytosol)